# Glycine, serine and threonine metabolism - Pseudomonas sichuanensis
KEGG pathway psih00260
Organism: Pseudomonas sichuanensis (Prokaryotes > Bacteria > other Gammaproteobacteria > Pseudomonas)
Genes are placed on KEGG's reference pathway by orthology. The organism may not use every step.
Class: Metabolism > Amino acid metabolism

Serine is derived from 3-phospho-D-glycerate, an intermediate of glycolysis, and glycine is derived from serine. Threonine is an essential amino acid, which animals cannot synthesize. In bacteria and plants, threonine is derived from aspartate.

## Betaine degradation, bacteria, betaine => pyruvate (module M00975, complete in this genome)
1) Betaine => N,N-Dimethylglycine. Betaine + NADH + H+ + Oxygen <=> N,N-Dimethylglycine + NAD+ + Formaldehyde + H2O (R13016, EC 1.14.13.251). Catalysed by glycine betaine monooxygenase A: gbcA (LOY51_01795); glycine betaine monooxygenase B: gbcB (LOY51_01800).
2) N,N-Dimethylglycine => Sarcosine. N,N-Dimethylglycine + 2 Oxidized ferredoxin + H2O <=> Sarcosine + Formaldehyde + 2 Reduced ferredoxin + 2 H+ (R13028, EC 1.5.7.3). Catalysed by N,N-dimethylglycine/sarcosine dehydrogenase: dgcA (LOY51_01775); N,N-dimethylglycine/sarcosine dehydrogenase ferredoxin subunit: dgcB (LOY51_01780); N,N-dimethylglycine/sarcosine catabolism electron transfer flavoprotein subunit alpha: LOY51_01785; N,N-dimethylglycine/sarcosine catabolism electron transfer flavoprotein subunit beta: LOY51_01790.
3) Sarcosine => Glycine. Sarcosine + H2O + Oxygen <=> Glycine + Formaldehyde + Hydrogen peroxide (R00610, EC 1.5.3.1). Catalysed by sarcosine oxidase, subunit alpha: LOY51_01850; sarcosine oxidase, subunit beta: LOY51_01840; sarcosine oxidase, subunit delta: LOY51_01845; sarcosine oxidase, subunit gamma: LOY51_01855. Alternatively: Sarcosine + Tetrahydrofolate + Oxygen <=> Glycine + 5,10-Methylenetetrahydrofolate + Hydrogen peroxide (R12967, EC 1.5.3.24). Catalysed by sarcosine oxidase, subunit alpha: LOY51_01850; sarcosine oxidase, subunit beta: LOY51_01840; sarcosine oxidase, subunit delta: LOY51_01845; sarcosine oxidase, subunit gamma: LOY51_01855. Alternatively: Sarcosine + 2 Oxidized ferredoxin + H2O <=> Glycine + Formaldehyde + 2 Reduced ferredoxin + 2 H+ (R13029, EC 1.5.7.3). Catalysed by N,N-dimethylglycine/sarcosine dehydrogenase: dgcA; N,N-dimethylglycine/sarcosine dehydrogenase ferredoxin subunit: dgcB; N,N-dimethylglycine/sarcosine catabolism electron transfer flavoprotein subunit alpha: LOY51_01785; N,N-dimethylglycine/sarcosine catabolism electron transfer flavoprotein subunit beta: LOY51_01790.
4) Glycine <=> L-Serine. 5,10-Methylenetetrahydrofolate + Glycine + H2O <=> Tetrahydrofolate + L-Serine (R00945, EC 2.1.2.1). Catalysed by glycine hydroxymethyltransferase: LOY51_01835, LOY51_23260.
5) L-Serine => Pyruvate. L-Serine <=> Pyruvate + Ammonia (R00220, EC 4.3.1.17, 4.3.1.19). Catalysed by L-serine dehydratase: LOY51_01715, LOY51_12635, LOY51_21485; threonine dehydratase: ilvA (LOY51_14035), LOY51_20185, ilvA (LOY51_25735); L-serine/L-threonine ammonia-lyase: LOY51_17490.

## Threonine biosynthesis, aspartate => homoserine => threonine (module M00018, complete in this genome)
1) L-Aspartate => 4-Phospho-L-aspartate. ATP + L-Aspartate <=> ADP + 4-Phospho-L-aspartate (R00480, EC 2.7.2.4). Catalysed by aspartate kinase: LOY51_19665.
2) 4-Phospho-L-aspartate => L-Aspartate 4-semialdehyde. L-Aspartate 4-semialdehyde + Orthophosphate + NADP+ <=> 4-Phospho-L-aspartate + NADPH + H+ (R02291, EC 1.2.1.11). Catalysed by aspartate-semialdehyde dehydrogenase: asd (LOY51_08200).
3) L-Aspartate 4-semialdehyde <=> L-Homoserine. L-Homoserine + NAD+ <=> L-Aspartate 4-semialdehyde + NADH + H+ (R01773, EC 1.1.1.3). Catalysed by homoserine dehydrogenase: LOY51_10665, LOY51_21110. Alternatively: L-Homoserine + NADP+ <=> L-Aspartate 4-semialdehyde + NADPH + H+ (R01775, EC 1.1.1.3). Catalysed by homoserine dehydrogenase: LOY51_10665, LOY51_21110.
4) L-Homoserine => O-Phospho-L-homoserine. ATP + L-Homoserine <=> ADP + O-Phospho-L-homoserine (R01771, EC 2.7.1.39). Catalysed by homoserine kinase type II: LOY51_00385.
5) O-Phospho-L-homoserine => L-Threonine. O-Phospho-L-homoserine + H2O <=> L-Threonine + Orthophosphate (R01466, EC 4.2.3.1). Catalysed by threonine synthase: LOY51_10675, thrC (LOY51_21105).

## Serine biosynthesis, glycerate-3P => serine (module M00020, complete in this genome)
1) 3-Phospho-D-glycerate <=> 3-Phosphonooxypyruvate. 3-Phospho-D-glycerate + NAD+ <=> 3-Phosphonooxypyruvate + NADH + H+ (R01513, EC 1.1.1.95). Catalysed by D-3-phosphoglycerate dehydrogenase / 2-oxoglutarate reductase: serA (LOY51_25765).
2) 3-Phosphonooxypyruvate <=> O-Phospho-L-serine. O-Phospho-L-serine + 2-Oxoglutarate <=> 3-Phosphonooxypyruvate + L-Glutamate (R04173, EC 2.6.1.52). Catalysed by phosphoserine aminotransferase: serC (LOY51_07335).
3) O-Phospho-L-serine => L-Serine. O-Phospho-L-serine + H2O <=> L-Serine + Orthophosphate (R00582, EC 3.1.3.3). Catalysed by phosphoserine phosphatase: serB (LOY51_24350).

## Betaine biosynthesis, choline => betaine (module M00555, complete in this genome)
1) Choline => Betaine aldehyde. Choline + Acceptor <=> Betaine aldehyde + Reduced acceptor (R01025, EC 1.1.99.1). Catalysed by choline dehydrogenase: LOY51_14885, betA (LOY51_25130).
2) Betaine aldehyde => Betaine. Betaine aldehyde + NAD+ + H2O <=> Betaine + NADH + 2 H+ (R02565, EC 1.2.1.8). Catalysed by betaine-aldehyde dehydrogenase: betB (LOY51_14880), LOY51_23030, betB (LOY51_25125). Alternatively: Betaine aldehyde + NADP+ + H2O <=> Betaine + NADPH + 2 H+ (R02566, EC 1.2.1.8). Catalysed by betaine-aldehyde dehydrogenase: betB, LOY51_23030.

## Glycine cleavage system (module M00621, complete in this genome)
1) Glycine + Lipoylprotein <=> [Protein]-S8-aminomethyldihydrolipoyllysine + CO2 (R03425, EC 1.4.4.2). Catalysed by glycine cleavage system P protein (glycine dehydrogenase): gcvP (LOY51_01185), gcvP (LOY51_21480).
2) [Protein]-S8-aminomethyldihydrolipoyllysine + Tetrahydrofolate <=> Dihydrolipoylprotein + 5,10-Methylenetetrahydrofolate + Ammonia (R04125, EC 2.1.2.10). Catalysed by glycine cleavage system T protein (aminomethyltransferase): gcvT (LOY51_01175), gcvT (LOY51_21490).
3) Dihydrolipoylprotein => Lipoylprotein. Dihydrolipoylprotein + NAD+ <=> Lipoylprotein + NADH + H+ (R03815, EC 1.8.1.4). Catalysed by dihydrolipoyl dehydrogenase: lpdA (LOY51_18745), lpdA (LOY51_19595), lpdA (LOY51_26745).
4) From the substrate of step 2: Glycine + Tetrahydrofolate => Ammonia + 5,10-Methylenetetrahydrofolate. Glycine + Tetrahydrofolate + NAD+ <=> 5,10-Methylenetetrahydrofolate + Ammonia + CO2 + NADH + H+ (R01221, EC 1.4.1.27). Catalysed by glycine cleavage system P protein (glycine dehydrogenase): gcvP; dihydrolipoyl dehydrogenase: lpdA; glycine cleavage system T protein (aminomethyltransferase): gcvT; glycine cleavage system H protein: gcvH (LOY51_01180), gcvH (LOY51_21475).

## Further reactions
  L-Aspartate 4-semialdehyde => L-2,4-Diaminobutanoate. L-Glutamate + L-Aspartate 4-semialdehyde <=> 2-Oxoglutarate + L-2,4-Diaminobutanoate (R06977, EC 2.6.1.76). Catalysed by diaminobutyrate-2-oxoglutarate transaminase: LOY51_15090, LOY51_18885.
  L-Cystathionine <=> L-Cysteine. L-Cystathionine + H2O <=> L-Cysteine + Ammonia + 2-Oxobutanoate (R01001, EC 4.4.1.1). Catalysed by cystathionine gamma-lyase: LOY51_07065.
  L-Threonine <=> Glycine. L-Threonine <=> Glycine + Acetaldehyde (R00751, EC 4.1.2.48). Catalysed by threonine aldolase: LOY51_01830.
  Aminoacetone => Methylglyoxal. Aminoacetone + H2O + Oxygen <=> Methylglyoxal + Ammonia + Hydrogen peroxide (R02529, EC 1.4.3.4). Catalysed by monoamine oxidase: LOY51_24720.
  Glycine <=> L-Allothreonine. L-Allothreonine <=> Glycine + Acetaldehyde (R06171, EC 4.1.2.48). Catalysed by threonine aldolase: LOY51_01830.
  L-Allothreonine => L-2-Amino-3-oxobutanoic acid. L-Allothreonine + NADP+ <=> L-2-Amino-3-oxobutanoic acid + NADPH + H+ (R10851, EC 1.1.1.381). Catalysed by 3-hydroxy acid dehydrogenase / malonic semialdehyde reductase: LOY51_24130.
  L-Threonine => 2-Oxobutanoate. L-Threonine <=> 2-Oxobutanoate + Ammonia (R00996, EC 4.3.1.19). Catalysed by threonine dehydratase: ilvA, LOY51_20185; L-serine/L-threonine ammonia-lyase: LOY51_17490.
  L-Serine <=> D-Serine (R00589, EC 5.1.1.10). Catalysed by amino-acid racemase: alr (LOY51_15840).
  D-Serine <=> Pyruvate. D-Serine <=> Pyruvate + Ammonia (R00221, EC 4.3.1.18). Catalysed by D-serine dehydratase: LOY51_10970.
  L-Serine => Phosphatidylserine. CDP-diacylglycerol + L-Serine <=> CMP + Phosphatidylserine (R01800, EC 2.7.8.8). Catalysed by CDP-diacylglycerol---serine O-phosphatidyltransferase: pssA (LOY51_04030).
  L-Serine => L-Tryptophan. L-Serine + Indoleglycerol phosphate <=> L-Tryptophan + D-Glyceraldehyde 3-phosphate + H2O (R02722, EC 4.2.1.20). Catalysed by tryptophan synthase alpha chain: trpA (LOY51_00190); tryptophan synthase beta chain: trpB (LOY51_00195).
  D-Glycerate <=> Hydroxypyruvate. D-Glycerate + NAD+ <=> Hydroxypyruvate + NADH + H+ (R01388, EC 1.1.1.29, 1.1.1.81). Catalysed by glycerate dehydrogenase: LOY51_22730; glyoxylate/hydroxypyruvate/2-ketogluconate reductase: LOY51_04575.
  D-Glycerate <=> Hydroxypyruvate. D-Glycerate + NADP+ <=> Hydroxypyruvate + NADPH + H+ (R01392, EC 1.1.1.79, 1.1.1.81). Catalysed by glyoxylate/hydroxypyruvate/2-ketogluconate reductase: LOY51_04575.
  D-Glycerate => 2-Phospho-D-glycerate. D-Glycerate + ATP <=> 2-Phospho-D-glycerate + ADP (R08572, EC 2.7.1.165). Catalysed by glycerate 2-kinase: LOY51_13725; glycerate 2-kinase: LOY51_08675.
  2-Phospho-D-glycerate <=> 3-Phospho-D-glycerate (R01518, EC 5.4.2.12). Catalysed by 2,3-bisphosphoglycerate-independent phosphoglycerate mutase: gpmI (LOY51_25080).

## Compounds on the reference map, across all species
CO2; Ammonia; Pyruvate; Glycine; Glyoxylate; L-Aspartate; L-Serine; L-Tryptophan; L-Cysteine; Tetrahydrofolate; 2-Oxobutanoate; Choline; 5,10-Methylenetetrahydrofolate; Hydroxypyruvate; L-Threonine; 3-Phospho-D-glycerate; Sarcosine; D-Glycerate; L-Homoserine; Creatine; 5-Aminolevulinate; L-Aspartate 4-semialdehyde; Methylglyoxal; Betaine aldehyde; Guanidinoacetate; 2-Phospho-D-glycerate; Betaine; D-Serine; 1,3-Diaminopropane; O-Phospho-L-serine; N,N-Dimethylglycine; O-Phospho-L-homoserine; [Protein]-S8-aminomethyldihydrolipoyllysine; Aminoacetone; Lipoylprotein; L-Cystathionine; Phosphatidylserine; Dihydrolipoylprotein; 4-Phospho-L-aspartate; (R)-1-Aminopropan-2-ol; 3-Phosphonooxypyruvate; L-2,4-Diaminobutanoate; L-2-Amino-3-oxobutanoic acid; L-Allothreonine; Ectoine; N(gamma)-Acetyldiaminobutyrate; 5-Hydroxyectoine; N(alpha)-Acetyl-L-2,4-diaminobutyrate; (2S,3S)-2-Acetamido-3-hydroxy-4-aminobutyrate; 4-Amino-L-allothreonine

## Modules complete in this genome
  Serine biosynthesis, glycerate-3P => serine (M00020)
  Threonine biosynthesis, aspartate => homoserine => threonine (M00018)
  Betaine biosynthesis, choline => betaine (M00555)
  Glycine cleavage system (M00621)
  Betaine degradation, bacteria, betaine => pyruvate (M00975)

## Related pathways
  Glycolysis / Gluconeogenesis; Citrate cycle (TCA cycle); Purine metabolism; Alanine, aspartate and glutamate metabolism; Cysteine and methionine metabolism; Valine, leucine and isoleucine biosynthesis; Lysine biosynthesis; Arginine and proline metabolism; Cyanoamino acid metabolism; D-Amino acid metabolism; Glycerophospholipid metabolism; Pyruvate metabolism; Glyoxylate and dicarboxylate metabolism; Propanoate metabolism; Methane metabolism; Porphyrin metabolism; Sulfur metabolism
